A KEGG organism pathway
Organism: Kryptolebias marmoratus (mangrove rivulus) (Eukaryotes > Animals > Fishes > other Teleostei)
Genes are placed on KEGG's reference pathway by orthology. The organism may not use every step.

## Genes
* ngfra (108237797): tumor necrosis factor receptor superfamily member 16 [K02583]
* nradd (108241915): tumor necrosis factor receptor superfamily member 16 [K02583]
* ngfrb (108249417): nerve growth factor receptor b [K02583]
* chrna1 (108247266): acetylcholine receptor subunit alpha [K04803]
* ncam3 (108232216): neural cell adhesion molecule 1 isoform X1 [K06491]
* ncam1a (108238059): neural cell adhesion molecule 1a isoform X1 [K06491]
* ncam1b (108243106): neural cell adhesion molecule 1b isoform X1 [K06491]
* 108245011: neural cell adhesion molecule 2 isoform X5 [K06491]
* nectin4b (108232912): poliovirus receptor-related 4 [K06593]
* nectin4a (108239407): poliovirus receptor-related 4 [K06593]
* npc1 (108241713): Niemann-Pick C1 protein [K12385]

This pathway is Virion - Ebolavirus, Lyssavirus and Morbillivirus - Kryptolebias marmoratus (mangrove rivulus).
KEGG pathway kmr03265
Class: Genetic Information Processing > Information processing in viruses
